Organism: Paenalcaligenes hominis microbial, genome GCF_002005365.1 (Betaproteobacteria); 5 of 8 orthologous groups of one pathway present.

- PdxB, 4-phosphoerythronate dehydrogenase (COG1052; EC 1.1.1.290): PAEH1_RS02940 (WP_077733326.1, 323 aa), PAEH1_RS09680 (WP_254045749.1, 303 aa)
- dxs, Deoxyxylulose-5-phosphate synthase (COG1154; EC 2.2.1.7): PAEH1_RS12580 (WP_077734829.1, 624 aa)
- pdxA, 4-hydroxy-L-threonine phosphate dehydrogenase PdxA (COG1995; EC 1.1.1.262): PAEH1_RS12615 (WP_077734836.1, 328 aa)
- pdxJ, Pyridoxine 5'-phosphate synthase PdxJ (COG0854; EC 2.6.99.2): PAEH1_RS02190 (WP_077733199.1, 240 aa)
- pdxH, Pyridoxine/pyridoxamine 5'-phosphate oxidase (COG0259; EC 1.4.3.5): PAEH1_RS06045 (WP_077733793.1, 209 aa)
Not found in this genome: pdxK (COG2240), SNZ1 (COG0214), SNZ2 (COG0311)

Pathway or system: Pyridoxal phosphate biosynthesis.
